Organism: Beta vulgaris subsp. vulgaris
Source: SugarbeetCyc enzyme list, placed on PMN pathways by enzyme name (computationally predicted pathway/genome database)

Steps:
1. ATP + dCMP => ADP + dCDP (EC 2.7.4.25, 2.7.4.14, 2.7.4.13)
   enzyme: dCMP kinase, encoded by BV2_026930_SUUS, BV4_071080_DOTF
2. ATP + dCDP => ADP + dCTP (EC 2.7.4.6)
   no enzyme is linked to this step in the database
3. ATP + dTMP => ADP + dTDP (EC 2.7.4.12, 2.7.4.13, 2.7.4.9)
   enzyme: dTMP kinase, encoded by BV9_203580_WYSD, BV_030150_JAZA, BV3_059720_TSHD
4. ATP + dTDP => ADP + dTTP (EC 2.7.4.6)
   no enzyme is linked to this step in the database

Genes (5): BV2_026930_SUUS, BV4_071080_DOTF, BV9_203580_WYSD, BV_030150_JAZA, BV3_059720_TSHD

This is the pathway pyrimidine deoxyribonucleotide phosphorylation

Identifier: PWY-7197
Pathway class: Metabolic Clusters; Pyrimidine Nucleotide Salvage
Part of: superpathway of pyrimidine deoxyribonucleoside salvage
Evidence in the reference record: experimental

Summary (from the reference record of this pathway):
General Background Deoxyribonucleotides are synthesised de novo at the diphosphate level through reduction of the 2’-hydroxyl group of the corresponding ribonucleotides (see pyrimidine deoxyribonucleotides de novo biosynthesis I). This reduction is mediated by the key enzyme ribonucleoside-diphosphate reductase. The de novo synthesis of ribonucleotides is very expensive, and organisms have adapted to salvage potential precursors from their environment. Since nucleotides can not be imported into the cell due to the negative charge of the phosphate groups, salvage is limited to free bases and nucleosides. Salvage is very important for many types of organisms and cells. It has been shown that in quiescent or terminally differentiated mammalian cells, resting in the G0 phase, ribonucleotide reductase is not produced due to a block during transcription and the cells rely on salvage for deoxyribonucleotides for DNA repair [PMID 3044582, 1696835]. Similarly, the salvage pathway is the sole provider of deoxyribonucleotides to be used in DNA repair or mitochondrial DNA replication in G1 cells. Studies with the plant Arabidopsis thaliana showed that uracil salvage is necessary for early development [PMID 19563437] and that uridine salvage plays a crucial role in photoassimilate allocation and partioning [PMID 21828290]. The deoxyribonucleosides enter through the cell membrane by facilitated diffusion via a low affinity, high capacity, non-concentrative nucleoside carrier protein with a wide specificity, possessed by almost all animal cells [PMID 3048401]. The next step in the salvage pathway is the phosphorylation of the nucleosides to monophosphates. Once phosphorylation occurs, the nucleotides are trapped intracellularly due to their negative charge. About This Pathway As shown in the pathway pyrimidine deoxyribonucleosides salvage, the deoxyribonucleosides are imported into the cell and phosphorylated by deoxyribonucleoside kinases at the 5' position. The monophosphates are then phosphorylated further to form the triphosphates that are required for DNA synthesis, as described in this pathway. dTMP is phosphorylated to the diphosphate form by a specific dTMP kinase (EC 2.7.4.9), while dCMP is phosphorylated in eukaryotes by the bifunctional UMP/CMP kinase (EC 2.7.4.14) and in prokaryotes by a dedicated (d)CMP kinase (EC 2.7.4.25). Both diphosphates, dUDP and dCDP, are phosphorylated to the triphosphate forms by the broad-substrate range nucleoside-diphosphate kinase (EC 2.7.4.6).
